One subsystem of AGORA2 Pediococcus pentosaceus IE 3, a genome-scale metabolic model of Pediococcus pentosaceus IE 3, version 2.01: 6 reactions and 11 genes.
Reactions are grouped by the subsystem they have in other AGORA2 strains.

reaction | equation | compartment | EC | gene rule | PMID
ATP synthase (four protons for one ATP) | ADP [cytoplasm] + 4 proton [extracellular] + hydrogenphosphate [cytoplasm] -> ATP [cytoplasm] + Water [cytoplasm] + 3 proton [cytoplasm] | several | 3.6.3.14 | PCPN_RS04795 and PCPN_RS04805 and PCPN_RS04800 and unknown genes and PCPN_RS04790 and PCPN_RS04785 | -
Fe2 NAD oxidoreductase | 2 Fe2+ + proton + Nicotinamide adenine dinucleotide <-> 2 Fe3+ + Nicotinamide adenine dinucleotide - reduced | cytoplasm | - | PCPN_RS00865 or PCPN_RS03235 | -
flavin reductase (NAD) | proton + Nicotinamide adenine dinucleotide - reduced + Riboflavin -> Nicotinamide adenine dinucleotide + Reduced riboflavin | cytoplasm | 1.5.1.36, 1.5.1.41 | PCPN_RS04120 | -
NADH dehydrogenase (ubiquinone-8 & 3.5 protons) | 4.5 proton [cytoplasm] + Nicotinamide adenine dinucleotide - reduced [cytoplasm] + Ubiquinone-8 [cytoplasm] -> 3.5 proton [extracellular] + Nicotinamide adenine dinucleotide [cytoplasm] + Ubiquinol-8 [cytoplasm] | several | 1.6.5.3 | WP_002833893.1 or WP_002832711.1 or WP_002832932.1 | -
NADH dehydrogenase (menaquinone-8 & 2 protons) | 3 proton [cytoplasm] + Menaquinone 8 [cytoplasm] + Nicotinamide adenine dinucleotide - reduced [cytoplasm] -> 2 proton [extracellular] + Menaquinol 8 [cytoplasm] + Nicotinamide adenine dinucleotide [cytoplasm] | several | 1.6.5.3 | WP_002833893.1 or WP_002832932.1 or WP_002832711.1 | -
NADH dehydrogenase (demethylmenaquinone-8 & 2.8 protons) | 2-Demethylmenaquinone 8 [cytoplasm] + 3.8 proton [cytoplasm] + Nicotinamide adenine dinucleotide - reduced [cytoplasm] -> 2-Demethylmenaquinol 8 [cytoplasm] + 2.8 proton [extracellular] + Nicotinamide adenine dinucleotide [cytoplasm] | several | 1.6.5.3 | WP_002832711.1 or WP_002832932.1 or WP_002833893.1 | -

Subsystem: Respiration